IGF2BP2: predicted functional interactions
Reactome functional interaction network. Organism: Homo sapiens.

IGF2BP2 has a predicted functional interaction (classifier score) with AGO2 (0.91), ATXN2 (0.89), DDX3X (0.89), DDX6 (0.89), FMR1 (0.93), GATA4 (0.89), IGF2BP1 (0.99), IGF2BP3 (0.99), LARP1 (0.89), LARP4B (0.89), LSM14A (0.89), LSM14B (0.89), PUM1 (0.89), PUM2 (0.89), SAMD4B (0.89), SERBP1 (0.89), XRN1 (0.89), ZFP36 (0.89).